Organism: Candidatus Vesicomyosocius okutanii HA, genome GCF_000010405.1 (Gammaproteobacteria); 12 of 14 orthologous groups of one pathway present.

- GlnS, Glutamyl-tRNA synthetase (COG0008; EC 6.1.1.17): COSY_RS02170 (WP_011929826.1, 455 aa), COSY_RS04110 (WP_011930191.1, 553 aa)
  tRNA(Glu) + L-glutamate + ATP = L-glutamyl-tRNA(Glu) + AMP + diphosphate
- HemA, Glutamyl-tRNA reductase (COG0373; EC 1.2.1.70): COSY_RS03390 (WP_011930057.1, 416 aa)
  (S)-4-amino-5-oxopentanoate + tRNA(Glu) + NADP(+) = L-glutamyl-tRNA(Glu) + NADPH + H(+)
- HemL, Glutamate-1-semialdehyde aminotransferase (COG0001; EC 5.4.3.8): COSY_RS01065 (WP_011929616.1, 428 aa)
  (S)-4-amino-5-oxopentanoate = 5-aminolevulinate
- HemB, Delta-aminolevulinic acid dehydratase (porphobilinogen synthase) (COG0113; EC 4.2.1.24): COSY_RS01865 (WP_011929770.1, 328 aa)
  2 5-aminolevulinate = porphobilinogen + 2 H2O + H(+)
- HemC, Porphobilinogen deaminase (COG0181; EC 2.5.1.61): COSY_RS03575 (WP_011930094.1, 304 aa)
  4 porphobilinogen + H2O = hydroxymethylbilane + 4 NH4(+)
- HemD, Uroporphyrinogen-III synthase (COG1587; EC 4.2.1.75): COSY_RS03915 (WP_231837127.1, 245 aa)
  hydroxymethylbilane = uroporphyrinogen III + H2O
- HemE, Uroporphyrinogen-III decarboxylase (COG0407; EC 4.1.1.37): COSY_RS04675 (WP_011930296.1, 345 aa)
  uroporphyrinogen III + 4 H(+) = coproporphyrinogen III + 4 CO2
- HemF, Coproporphyrinogen III oxidase, oxygen-dependent (COG0408; EC 1.3.3.3): COSY_RS02270 (WP_011929845.1, 308 aa)
  coproporphyrinogen III + O2 + 2 H(+) = protoporphyrinogen IX + 2 CO2 + 2 H2O
- HemN, Coproporphyrinogen III oxidase, SAM-dependent (COG0635; EC 1.3.98.3): COSY_RS01095 (WP_011929622.1, 372 aa)
  coproporphyrinogen III + 2 S-adenosyl-L-methionine = protoporphyrinogen IX + 2 5'-deoxyadenosine + 2 L-methionine + 2 CO2
- HemJ, Protoporphyrinogen oxidase HemJ (COG1981; EC 1.3.99.-): COSY_RS03565 (WP_011930092.1, 140 aa)
- HemH, Protoheme ferro-lyase (ferrochelatase) (COG0276; EC 4.99.1.1): COSY_RS02380 (WP_011929867.1, 327 aa)
- CysG2, Siroheme synthase (precorrin-2 oxidase/ferrochelatase domain) (COG1648; EC 1.3.1.76): COSY_RS01255 (WP_011929654.1, 466 aa)
  precorrin-2 + NAD(+) = sirohydrochlorin + NADH + 2 H(+)
Not found in this genome: FldA (COG0716), HemY (COG1232)

Pathway or system: Heme biosynthesis.
